Path2Models BMID000000142190: Carotenoid biosynthesis
Organism: Mycosphaerella graminicola (strain CBS 115943 / IPO323)
1 reaction and 1 gene.
The model assigns no subsystems; reactions are grouped by the KEGG pathway of their KEGG reaction, so a group may be only a fragment of its pathway. Arrows are two-way because the pipeline did not curate directions.

reaction | equation | compartment | EC | gene rule | PMID
MNXR59177_i: farnesyl-diphosphate:farnesyl-diphosphate farnesyltransferase | 2 Farnesyl diphosphate ⇌ diphosphate(3-) + presqualene diphosphate | intracellular | 2.5.1.-, 2.5.1.103, 2.5.1.21, 2.5.1.96 | ERG9 | -